Lelliottia_amnigena_S18_bc18__testmultiplegenomes_RAST_fbamodel_SEED_model (TheMEMOLab/SalmonMicrobialGenomeAtlas_SMGA): Thiamine metabolism
Organism: Lelliottia amnigena
9 reactions and 10 genes.
The model file names no subsystems; reactions are grouped by the subsystem or pathway that their identifiers have in BiGG, VMH, KEGG or MetaCyc, so a group may be only a fragment of its pathway.

- ATP + Toxopyrimidine → ADP + H+ + 4-Amino-5-phosphomethyl-2-methylpyrimidine in the cytosol_0. ATP:4-amino-5-hydroxymethyl-2-methylpyrimidine 5-phosphotransferase (EC 2.7.1.49), encoded by Lelliottia_amnigena_S18_bc18__testmultiplegenomes.RAST.CDS.1110.
- ATP + H+ + 4-Amino-5-phosphomethyl-2-methylpyrimidine → ADP + 4-Amino-2-methyl-5-diphosphomethylpyrimidine in the cytosol_0. ATP:4-amino-2-methyl-5-phosphomethylpyrimidine phosphotransferase (EC 2.7.4.7), encoded by Lelliottia_amnigena_S18_bc18__testmultiplegenomes.RAST.CDS.1110.
- 4-Methyl-5--2-phosphoethyl-thiazole + 4-Amino-2-methyl-5-diphosphomethylpyrimidine → PPi + Thiamine phosphate in the cytosol_0. 2 methyl 4 amino 5 hydroxymethylpyrimidine diphosphate 4 methyl 5 2 phosphoethyl thiazole 2 methyl 4 aminopyridine 5 methenyltransferase (EC 2.5.1.3), encoded by Lelliottia_amnigena_S18_bc18__testmultiplegenomes.RAST.CDS.3093.
- ATP + H+ + Thiamine phosphate → ADP + TPP in the cytosol_0. ATP:thiamin-phosphate phosphotransferase (EC 2.7.4.16), encoded by Lelliottia_amnigena_S18_bc18__testmultiplegenomes.RAST.CDS.3831.
- 2 H+ + 4-Amino-2-methyl-5-diphosphomethylpyrimidine + 2-(2-Carboxy-4-methylthiazol-5-yl)ethyl phosphate → CO2 + PPi + Thiamine phosphate in the cytosol_0. thiamine phosphate diphosphorylase (EC 2.5.1.3), encoded by Lelliottia_amnigena_S18_bc18__testmultiplegenomes.RAST.CDS.3093.
- S-Adenosyl-L-methionine + AIR ⇌ Formate + L-Methionine + H+ + CO + 4-Amino-5-phosphomethyl-2-methylpyrimidine + 5'-Deoxyadenosine in the cytosol_0. thiC gene name (EC 4.1.99.17), encoded by Lelliottia_amnigena_S18_bc18__testmultiplegenomes.RAST.CDS.3094 or Lelliottia_amnigena_S18_bc18__testmultiplegenomes.RAST.CDS.3096 or Lelliottia_amnigena_S18_bc18__testmultiplegenomes.RAST.CDS.3095.
- Pyruvate + H+ + Glyceraldehyde3-phosphate → CO2 + 1-deoxy-D-xylulose5-phosphate in the cytosol_0. 1-Deoxy-D-xylulose-5-phosphate pyruvate-lyase (carboxylating) (EC 2.2.1.7), encoded by Lelliottia_amnigena_S18_bc18__testmultiplegenomes.RAST.CDS.3833.
- ATP + 4-Methyl-5--2-hydroxyethyl-thiazole → ADP + H+ + 4-Methyl-5--2-phosphoethyl-thiazole in the cytosol_0. ATP:4-methyl-5-(2-hydroxyethyl)-thiazole 2-phosphotransferase (EC 2.7.1.50), encoded by Lelliottia_amnigena_S18_bc18__testmultiplegenomes.RAST.CDS.1111.
- ATP + Thiamin → ADP + H+ + Thiamine phosphate in the cytosol_0. ATP:thiamine phosphotransferase (EC 2.7.1.89), encoded by Lelliottia_amnigena_S18_bc18__testmultiplegenomes.RAST.CDS.4640 or Lelliottia_amnigena_S18_bc18__testmultiplegenomes.RAST.CDS.4639.